# Linoleic acid metabolism - Galendromus occidentalis (western predatory mite)
KEGG pathway goe00591
Organism: Galendromus occidentalis (western predatory mite) (Eukaryotes > Animals > other Arthropods > Chelicerates)
Genes are placed on KEGG's reference pathway by orthology. The organism may not use every step.
Class: Metabolism > Lipid metabolism

Reactions
* Phosphatidylcholine => Linoleate. Phosphatidylcholine + H2O <=> 1-Acyl-sn-glycero-3-phosphocholine + Linoleate (R07064, EC 3.1.1.4). Catalysed by secretory phospholipase A2: 100898100, 100898289, 100909036, 108864915; calcium-independent phospholipase A2: 100898211, iPLA2-VIA (100898450), 100907119; HRAS-like suppressor 3: 100908451, 100908874.
* Linoleate => 9(10)-EpOME. Linoleate + Oxygen + NADPH + H+ <=> 9(10)-EpOME + NADP+ + H2O (R07055, EC 1.14.14.1). Catalysed by cytochrome P450 family 2 subfamily J: 100900347, 100906940; cytochrome P450 family 3 subfamily A: 100897252, 100897421, 100900073, 100900413, 100901413, 100902352, 100904885, 100907177, 100907234, 100907663, 100908678, 100908916.
* Linoleate => 12(13)-EpOME. Linoleate + Oxygen + NADPH + H+ <=> 12(13)-EpOME + NADP+ + H2O (R07056, EC 1.14.14.1). Catalysed by cytochrome P450 family 2 subfamily J: 100900347, 100906940; cytochrome P450 family 3 subfamily A: 100897252, 100897421, 100900073, 100900413, 100901413, 100902352, 100904885, 100907177, 100907234, 100907663, 100908678, 100908916.

Other genes on the map
* 100898218
* 100900196
* 100900375
* 100901631
* 100904390
* 100905449
* 100907150
* 108864794
